Entner-Doudoroff pathway III (semi-phosphorylative) in Undaria pinnatifida
Subsystem of phaeogem Undaria pinnatifida, a genome-scale metabolic model of Undaria pinnatifida. It holds 5 reactions and 32 genes.

1. 2-Phospho-D-glycerate hydro-lyase (2PGADEHYDRAT-RXN)
   2-phospho-D-glycerate <=> phosphoenolpyruvate + H2O  (cytosol)
   Genes: (UNPIN0021CG0580) or (UNPIN0191CG0190) or (UNPIN0009CG0190 and UNPIN0191CG0190) or (UNPIN0009CG0190)

2. ATP:pyruvate O2-phosphotransferase (PEPDEPHOS-RXN)
   H+ + phosphoenolpyruvate + ADP => pyruvate + ATP  (cytosol)
   Genes: (UNPIN0191CG0170) or (UNPIN0091CG0030) or (UNPIN1292CG0050 and UNPIN3599CG0020) or (UNPIN0091CG0020)

3. 2-Phospho-D-glycerate 2,3-phosphomutase (3PGAREARR-RXN)
   2-phospho-D-glycerate <=> 3-phospho-D-glycerate  (cytosol)
   Genes: (UNPIN2521CG0010 and UNPIN0270CG0060) or (UNPIN3077CG0030 and UNPIN0136CG0330) or (UNPIN0052CG0320) or (UNPIN0306CG0050) or (UNPIN0134CG0250) or (UNPIN2318CG0010) or (UNPIN0216CG0140) or (UNPIN0123CG0050) or (UNPIN0268CG0170) or (UNPIN0006CG0300) or (UNPIN0063CG0310 and UNPIN2820CG0010) or (UNPIN0019CG0540)

4. D-Glucono-1,5-lactone lactonohydrolase (GLUCONOLACT-RXN)
   D-glucono-1,5-lactone + H2O => H+ + D-gluconate  (cytosol)
   Genes: (UNPIN0286CG0110) or (UNPIN0157CG0120) or (UNPIN0319CG0140) or (UNPIN0275CG0090) or (UNPIN2748CG0020 and UNPIN1181CG0010 and UNPIN1863CG0030 and UNPIN1477CG0040)

5. 2-dehydro-3-deoxy-D-gluconate-6-phosphate (KDPGALDOL-RXN)
   2-dehydro-3-deoxy-D-gluconate 6-phosphate => D-glyceraldehyde 3-phosphate + pyruvate  (cytosol)
   Genes: UNPIN0021CG0490

Genes: UNPIN0021CG0580, UNPIN0191CG0190, UNPIN0009CG0190, UNPIN2521CG0010, UNPIN0270CG0060, UNPIN3077CG0030, UNPIN0136CG0330, UNPIN0052CG0320, UNPIN0306CG0050, UNPIN0134CG0250, UNPIN2318CG0010, UNPIN0216CG0140, UNPIN0123CG0050, UNPIN0268CG0170, UNPIN0006CG0300, UNPIN0063CG0310, UNPIN2820CG0010, UNPIN0019CG0540, UNPIN0286CG0110, UNPIN0157CG0120, UNPIN0319CG0140, UNPIN0275CG0090, UNPIN2748CG0020, UNPIN1181CG0010, UNPIN1863CG0030, UNPIN1477CG0040, UNPIN0021CG0490, UNPIN0191CG0170, UNPIN0091CG0030, UNPIN1292CG0050, UNPIN3599CG0020, UNPIN0091CG0020